# Cell cycle organisation > mitosis and meiosis > meiotic recombination > meiotic double strand break processing > MRE11-RAD50-NBS1 (MRN) complex

Organism: Oryza sativa Kitaake
Source: MapMan bin assignment (PLAZA 5.0)

Cell cycle organisation > mitosis and meiosis > meiotic recombination > meiotic double strand break processing > MRE11-RAD50-NBS1 (MRN) complex > component MRE11 (1):
OsKitaake04g277400

Cell cycle organisation > mitosis and meiosis > meiotic recombination > meiotic double strand break processing > MRE11-RAD50-NBS1 (MRN) complex > component RAD50 (1):
- OsKitaake02g177200

Cell cycle organisation > mitosis and meiosis > meiotic recombination > meiotic double strand break processing > MRE11-RAD50-NBS1 (MRN) complex > component NBS1 (1):
OsKitaake10g138500

Identifier: 13.3.5.3.1
Parent bin: Cell cycle organisation > mitosis and meiosis > meiotic recombination > meiotic double strand break processing
Child terms with annotated genes: Cell cycle organisation > mitosis and meiosis > meiotic recombination > meiotic double strand break processing > MRE11-RAD50-NBS1 (MRN) complex > component MRE11 (1); Cell cycle organisation > mitosis and meiosis > meiotic recombination > meiotic double strand break processing > MRE11-RAD50-NBS1 (MRN) complex > component RAD50 (1); Cell cycle organisation > mitosis and meiosis > meiotic recombination > meiotic double strand break processing > MRE11-RAD50-NBS1 (MRN) complex > component NBS1 (1)
